CTP biosynthesis via de novo pathway in Prunella fulvescens

Class: Pyrimidine metabolism. Proteins placed by automatic annotation (unreviewed entries).

Sub-pathway: CTP from UDP
Step 2 of 2: CTP synthase (glutamine hydrolyzing) (EC 6.3.4.2). Genes: Ctps1 (PRUFUL_R12220, A0A7L2ZGB5), Ctps2 (PRUFUL_R04597, A0A7L2ZIC5)
  UTP + L-glutamine + ATP + H2O = CTP + L-glutamate + ADP + phosphate + 2 H(+) [RHEA:26426]
